Proline biosynthesis in Treponema denticola ATCC 35405

Genome GCF_000008185.1 (Spirochaetota); 1 of 4 orthologous groups present.

- OCDMu, Ornithine cyclodeaminase (COG2423; EC 4.3.1.12): TDE_RS12965 (WP_002680822.1, 339 aa)
Not found in this genome: ProB (COG0263), ProA (COG0014), ProC (COG0345)
